Pyruvate metabolism in Pyrococcus abyssi GE5
Subsystem of KBase model GCF_000195935.2, a genome-scale metabolic model of Pyrococcus abyssi GE5. It holds 4 reactions and 4 genes.
The model file names no subsystems; reactions are grouped by the subsystem or pathway that their identifiers have in BiGG, VMH, KEGG or MetaCyc, so a group may be only a fragment of its pathway.

- Phosphate + Oxaloacetate + H+ <=> H2O + CO2 + Phosphoenolpyruvate in the cytosol. phosphate:oxaloacetate carboxy-lyase (adding phosphate;phosphoenolpyruvate-forming) (EC 4.1.1.31), encoded by PAB_RS00095.
- H2O + Acetylphosphate => Phosphate + Acetate + H+ in the cytosol. Acetyl phosphate phosphohydrolase (EC 3.6.1.7), encoded by PAB_RS09005.
- NADP + L-Malate => NADPH + CO2 + Pyruvate in the cytosol. (S)-Malate:NADP+ oxidoreductase(oxaloacetate-decarboxylating) (EC 1.1.1.40), encoded by PAB_RS04560.
- H2O + ATP + Pyruvate => Phosphate + AMP + Phosphoenolpyruvate + 3 H+ in the cytosol. ATP:pyruvate,water phosphotransferase (EC 2.7.9.2), encoded by PAB_RS00545.

Genes: PAB_RS00545, PAB_RS00095, PAB_RS09005, PAB_RS04560